Pathway: Monobactam biosynthesis - Thermosediminibacter oceani
KEGG pathway toc00261
Organism: Thermosediminibacter oceani (Prokaryotes > Bacteria > Clostridia > Thermosediminibacter)
Derived from the reference map by orthology, which does not show that the pathway is active here.
Class: Metabolism > Biosynthesis of other secondary metabolites

Reactions:
  L-Aspartate => 4-Phospho-L-aspartate. ATP + L-Aspartate <=> ADP + 4-Phospho-L-aspartate (R00480, EC 2.7.2.4). Catalysed by aspartate kinase: Toce_0625.
  Pyruvate + L-Aspartate 4-semialdehyde => (2S,4S)-4-Hydroxy-2,3,4,5-tetrahydrodipicolinate. L-Aspartate 4-semialdehyde + Pyruvate <=> (2S,4S)-4-Hydroxy-2,3,4,5-tetrahydrodipicolinate + H2O (R10147, EC 4.3.3.7). Catalysed by 4-hydroxy-tetrahydrodipicolinate synthase: Toce_0017.
  (2S,4S)-4-Hydroxy-2,3,4,5-tetrahydrodipicolinate => 2,3,4,5-Tetrahydrodipicolinate. 2,3,4,5-Tetrahydrodipicolinate + NAD+ + H2O <=> (2S,4S)-4-Hydroxy-2,3,4,5-tetrahydrodipicolinate + NADH + H+ (R04198, EC 1.17.1.8). Catalysed by 4-hydroxy-tetrahydrodipicolinate reductase: Toce_0889.
  (2S,4S)-4-Hydroxy-2,3,4,5-tetrahydrodipicolinate => 2,3,4,5-Tetrahydrodipicolinate. 2,3,4,5-Tetrahydrodipicolinate + NADP+ + H2O <=> (2S,4S)-4-Hydroxy-2,3,4,5-tetrahydrodipicolinate + NADPH + H+ (R04199, EC 1.17.1.8). Catalysed by 4-hydroxy-tetrahydrodipicolinate reductase: Toce_0889.
  (S)-4-Hydroxymandelate => 4-Hydroxyphenylglyoxylate. (S)-4-Hydroxymandelate + Oxygen <=> 4-Hydroxyphenylglyoxylate + Hydrogen peroxide (R06633, EC 1.1.3.46). Catalysed by 4-hydroxymandelate oxidase: Toce_0633.

Other genes on the map:
  Toce_0624: aspartate semialdehyde dehydrogenase [K00133; EC 1.2.1.11]
